# Cell cycle organisation > cytokinesis > preprophase microtubule organization > TON1-TRM-PP2A (TTP) preprophase band formation complex > catalytic component PP2A-phosphatase

Organism: Marchantia polymorpha
Source: MapMan bin assignment (PLAZA 5.0)

Genes assigned to this bin (1):
- Mapoly0056s0041

Identifier: 13.4.1.2.3
Parent bin: Cell cycle organisation > cytokinesis > preprophase microtubule organization > TON1-TRM-PP2A (TTP) preprophase band formation complex
